Amino acid metabolism > biosynthesis > shikimate family > phenylalanine and tyrosine
Tripterygium wilfordii, MapMan bin assignment (PLAZA 5.0)

Identifier: 4.1.5.2
Parent bin: Amino acid metabolism > biosynthesis > shikimate family
Child terms with annotated genes: Amino acid metabolism > biosynthesis > shikimate family > phenylalanine and tyrosine > chorismate mutase (6); Amino acid metabolism > biosynthesis > shikimate family > phenylalanine and tyrosine > prephenate aminotransferase (PPA-AT) (2); Amino acid metabolism > biosynthesis > shikimate family > phenylalanine and tyrosine > arogenate dehydrogenase (ADH) (3); Amino acid metabolism > biosynthesis > shikimate family > phenylalanine and tyrosine > arogenate dehydratase (ADT) (6)

Amino acid metabolism > biosynthesis > shikimate family > phenylalanine and tyrosine > chorismate mutase (6):
TWI34G0967, TWI32G1248, TWI79G1782, TWI34G0096, TWI34G1620, TWI34G0464

Amino acid metabolism > biosynthesis > shikimate family > phenylalanine and tyrosine > prephenate aminotransferase (PPA-AT) (2):
TWI77G0071, TWI53G0811

Amino acid metabolism > biosynthesis > shikimate family > phenylalanine and tyrosine > arogenate dehydrogenase (ADH) (3):
TWI53G2096, TWI18G0142, TWI12G0497

Amino acid metabolism > biosynthesis > shikimate family > phenylalanine and tyrosine > arogenate dehydratase (ADT) (6):
TWI75G1097, TWI18G1433, TWI31G0755, TWI79G1336, TWI75G1619, TWI38G0912
